Lipid IV(A) biosynthesis in Pseudoalteromonas phenolica

Class: Glycolipid biosynthesis. Proteins placed by automatic annotation (unreviewed entries).

Sub-pathway: lipid IV(A) from (3R)-3-hydroxytetradecanoyl-[acyl-carrier-protein] and UDP-N-acetyl-alpha-D-glucosamine
Step 1 of 6: acyl-[acyl-carrier-protein]--UDP-N-acetylglucosamine O-acyltransferase (EC 2.3.1.129). Genes: lpxA (PP2015_2308, A0A0S2K408)
  a (3R)-hydroxyacyl-[ACP] + UDP-N-acetyl-alpha-D-glucosamine = a UDP-3-O-[(3R)-3-hydroxyacyl]-N-acetyl-alpha-D-glucosamine + holo-[ACP] [RHEA:67812]
Step 2 of 6: UDP-3-O-acyl-N-acetylglucosamine deacetylase (EC 3.5.1.108). Genes: lpxC (PP2015_366, A0A0S2JXZ1)
  a UDP-3-O-[(3R)-3-hydroxyacyl]-N-acetyl-alpha-D-glucosamine + H2O = a UDP-3-O-[(3R)-3-hydroxyacyl]-alpha-D-glucosamine + acetate [RHEA:67816]
Step 4 of 6: UDP-2,3-diacylglucosamine diphosphatase (EC 3.6.1.54). Genes: lpxH (PP2015_2072, A0A0S2K247)
  UDP-2-N,3-O-bis[(3R)-3-hydroxytetradecanoyl]-alpha-D-glucosamine + H2O = 2-N,3-O-bis[(3R)-3-hydroxytetradecanoyl]-alpha-D-glucosaminyl 1-phosphate + UMP + 2 H(+) [RHEA:25213]
Step 6 of 6: tetraacyldisaccharide 4'-kinase (EC 2.7.1.130). Genes: lpxK (PP2015_1770, A0A0S2K1J5)
  a lipid A disaccharide + ATP = a lipid IVA + ADP + H(+) [RHEA:67840]
